Protein homeostasis > protein quality control > ER Quality Control (ERQC) machinery > BiP chaperone system > nucleotide exchange factor (Sil1)
Davidia involucrata, MapMan bin assignment (PLAZA 5.0)

Identifier: 19.1.1.2.6
Parent bin: Protein homeostasis > protein quality control > ER Quality Control (ERQC) machinery > BiP chaperone system

Genes assigned to this bin (1):
- Dinv07617
